Pathway: RNA degradation - Alteromonas mediterranea U8
KEGG pathway amao03018
Organism: Alteromonas mediterranea U8 (Prokaryotes > Bacteria > other Gammaproteobacteria > Alteromonas)
Projected from a reference pathway through KEGG orthologs, so not all of it need apply to this organism.
Class: Genetic Information Processing > Folding, sorting and degradation

Genes
* I634_03270: RNA pyrophosphohydrolase [K08311; EC 3.6.1.-]
* I634_08340: RNase E [K08300; EC 3.1.26.12]
* I634_02795: ATP-dependent RNA helicase RhlB [K03732; EC 5.6.2.7]
* eno (I634_04730): enolase [K01689; EC 4.2.1.11]
* I634_09185: polynucleotide phosphorylase/polyadenylase [K00962; EC 2.7.7.8]
* I634_16045: ATP-dependent RNA helicase RhlE [K11927; EC 5.6.2.7]
* I634_17125: ribonuclease R [K12573; EC 3.1.13.1]
* I634_03355: ATP-dependent RNA helicase [K05592; EC 5.6.2.7]
* I634_00995: ATP-dependent DNA helicase [K03654; EC 5.6.2.4]
* I634_14015: RecQ domain-containing protein [K03654; EC 5.6.2.4]
* rho (I634_02805): transcription termination factor Rho [K03628]
* I634_11505: metallo-beta-lactamase family protein [K12574; EC 3.1.-.-]
* I634_09810: 6-phosphofructokinase [K00850; EC 2.7.1.11]
* dnaK (I634_07135): molecular chaperone DnaK [K04043]
* I634_18440: chaperonin GroEL [K04077; EC 5.6.1.7]
* I634_17865: RNA-binding protein Hfq [K03666]
* I634_04380: polyphosphate kinase [K00937; EC 2.7.4.1]
* I634_17540: poly(A) polymerase I [K00970; EC 2.7.7.19]
